Organism: Chryseobacterium flavum. Proteins placed by automatic annotation (unreviewed entries).

Sub-pathway: CoA from (R)-pantothenate
Step 1 of 5: pantothenate kinase (EC 2.7.1.33). Genes: coaX (DRF59_03670, A0A3D9CTI3)
  (R)-pantothenate + ATP = (R)-4'-phosphopantothenate + ADP + H(+) [RHEA:16373]
Step 3 of 5: phosphopantothenoylcysteine decarboxylase (EC 4.1.1.36); phosphopantothenate--cysteine ligase (CTP) (EC 6.3.2.5). Genes: coaBC (DRF59_04765, A0A3D9CRN3)
  N-[(R)-4-phosphopantothenoyl]-L-cysteine + H(+) = (R)-4'-phosphopantetheine + CO2 [RHEA:16793]
  (R)-4'-phosphopantothenate + L-cysteine + CTP = N-[(R)-4-phosphopantothenoyl]-L-cysteine + CMP + diphosphate + H(+) [RHEA:19397]
Step 4 of 5: pantetheine-phosphate adenylyltransferase (EC 2.7.7.3). Genes: coaD (DRF59_08660, A0A3D9CMT8)
  (R)-4'-phosphopantetheine + ATP + H(+) = 3'-dephospho-CoA + diphosphate [RHEA:19801]
Step 5 of 5: dephospho-CoA kinase (EC 2.7.1.24). Genes: coaE (DRF59_11550, A0A3D9CL35)
  3'-dephospho-CoA + ATP = ADP + CoA + H(+) [RHEA:18245]

Pathway: coenzyme A biosynthesis (cofactor biosynthesis) in Chryseobacterium flavum.
